L-methionine biosynthesis via salvage pathway in Helobdella robusta

Class: Amino-acid biosynthesis. Proteins placed by automatic annotation (unreviewed entries).

Sub-pathway: S-methyl-5-thio-alpha-D-ribose 1-phosphate from S-methyl-5'-thioadenosine (phosphorylase route)
Step 1 of 1: S-methyl-5'-thioadenosine phosphorylase (EC 2.4.2.28). Genes: 20213502 (T1FXF4)
  S-methyl-5'-thioadenosine + phosphate = 5-(methylsulfanyl)-alpha-D-ribose 1-phosphate + adenine [RHEA:11852]

Sub-pathway: L-methionine from S-methyl-5-thio-alpha-D-ribose 1-phosphate
Step 1 of 6: S-methyl-5-thioribose-1-phosphate isomerase (EC 5.3.1.23). Genes: 20213321 (T1FWX3)
  5-(methylsulfanyl)-alpha-D-ribose 1-phosphate = 5-(methylsulfanyl)-D-ribulose 1-phosphate [RHEA:19989]
Step 2 of 6: methylthioribulose 1-phosphate dehydratase (EC 4.2.1.109). Genes: 20213885 (T1FYI7)
  5-(methylsulfanyl)-D-ribulose 1-phosphate = 5-methylsulfanyl-2,3-dioxopentyl phosphate + H2O [RHEA:15549]
Step 5 of 6: acireductone dioxygenase (Ni(2+)-requiring) (EC 1.13.11.53); acireductone dioxygenase (Fe(2+)-requiring) (EC 1.13.11.54). Genes: 20208779 (T1FIY0), 20217198 (T1G801)
  1,2-dihydroxy-5-(methylsulfanyl)pent-1-en-3-one + O2 = 3-(methylsulfanyl)propanoate + CO + formate + 2 H(+) [RHEA:14161]
  1,2-dihydroxy-5-(methylsulfanyl)pent-1-en-3-one + O2 = 4-methylsulfanyl-2-oxobutanoate + formate + 2 H(+) [RHEA:24504]
